Target: H1-6
Organism: Rattus norvegicus (translated from human by orthology)
Identifier: P06349
Protein name: Histone H1t

Regulation collected from pathway and interaction resources:
Rfx2 induces transcription of H1-6 [ExTRI, NTNU.Curated; PMID 14743396, 15229132, 15526285, 16676351, 18247329]
A0A0G2JSI8 regulates transcription of H1-6 [HTRIdb; PMID 20610535]
Foxp3 regulates transcription of H1-6 [HTRIdb; PMID 20554955]